Phosphatidylinositol phosphate biosynthesis in Ailuropoda melanoleuca

Class: Phospholipid metabolism. Proteins placed by automatic annotation (unreviewed entries).

Member: phosphatidylinositol-4,5-bisphosphate 3-kinase (EC 2.7.1.153); non-specific serine/threonine protein kinase (EC 2.7.11.1); phosphatidylinositol 3-kinase (EC 2.7.1.137); phosphatidylinositol-4-phosphate 3-kinase (EC 2.7.1.154). Genes: PIK3CG (D2GX94)
  a 1,2-diacyl-sn-glycero-3-phospho-(1D-myo-inositol-4,5-bisphosphate) + ATP = a 1,2-diacyl-sn-glycero-3-phospho-(1D-myo-inositol-3,4,5-trisphosphate) + ADP + H(+) [RHEA:21292]
  L-seryl-[protein] + ATP = O-phospho-L-seryl-[protein] + ADP + H(+) [RHEA:17989]
  a 1,2-diacyl-sn-glycero-3-phospho-(1D-myo-inositol) + ATP = a 1,2-diacyl-sn-glycero-3-phospho-(1D-myo-inositol-3-phosphate) + ADP + H(+) [RHEA:12709]
  a 1,2-diacyl-sn-glycero-3-phospho-(1D-myo-inositol 4-phosphate) + ATP = a 1,2-diacyl-sn-glycero-3-phospho-(1D-myo-inositol-3,4-bisphosphate) + ADP + H(+) [RHEA:18373]
Member: phosphatidylinositol-4,5-bisphosphate 3-kinase (EC 2.7.1.153); non-specific serine/threonine protein kinase (EC 2.7.11.1); phosphatidylinositol 3-kinase (EC 2.7.1.137). Genes: PIK3CA (D2GUC9)
  a 1,2-diacyl-sn-glycero-3-phospho-(1D-myo-inositol-4,5-bisphosphate) + ATP = a 1,2-diacyl-sn-glycero-3-phospho-(1D-myo-inositol-3,4,5-trisphosphate) + ADP + H(+) [RHEA:21292]
  L-seryl-[protein] + ATP = O-phospho-L-seryl-[protein] + ADP + H(+) [RHEA:17989]
  1-octadecanoyl-2-(5Z,8Z,11Z,14Z)-eicosatetraenoyl-sn-glycero-3-phospho-1D-myo-inositol 4,5-bisphosphate + ATP = 1-octadecanoyl-2-(5Z,8Z,11Z,14Z-eicosatetraenoyl)-sn-glycero-3-phospho-(1D-myo-inositol 3,4,5-triphosphate) + ADP + H(+) [RHEA:43396]
  a 1,2-diacyl-sn-glycero-3-phospho-(1D-myo-inositol) + ATP = a 1,2-diacyl-sn-glycero-3-phospho-(1D-myo-inositol-3-phosphate) + ADP + H(+) [RHEA:12709]
  1,2-dioctanoyl-sn-glycero-3-phospho-(1D-myo-inositol-4,5-bisphosphate) + ATP = 1,2-dioctanoyl-sn-glycero-3-phospho-(1D-myo-inositol-3,4,5-trisphosphate) + ADP + H(+) [RHEA:55632]
